One subsystem of 451644.16 (emmamglass/ProbioticsAndWomensHealth), a genome-scale metabolic model of Mycolicibacterium senegalense: 15 reactions and 16 genes.
The model file names no subsystems; reactions are grouped by the subsystem or pathway that their identifiers have in BiGG, VMH, KEGG or MetaCyc, so a group may be only a fragment of its pathway.
Gene identifiers with a prefix, such as myv:G155_00395, appear to be sequence matches in KEGG and can belong to other species.

1. Chloroacetic acid halidohydrolase, EC 3.8.1.2, 3.8.1.3
   H2O + Chloroacetic acid <-> Glycolate + H+ + Cl-  (cytosol)
   Genes: myv:G155_00395 or buz:AYM40_22975 or noz:DMB37_01465

2. LINB2-RXN, EC 3.8.1.5
   2,4,5-Trichloro-2,5-cyclohexadiene-1-ol + H2O <-> 2,5-Dichloro-2,5-cyclohexadiene-1,4-diol + H+ + Cl-  (cytosol)
   Genes: bgq:X265_34605 or mnr:ACZ75_23670 or mll:B1R94_11540

3. 1,3,4,6-Tetrachloro-1,4-cyclohexadiene chlorohydrolase, EC 3.8.1.5
   1,3,4,6-Tetrachloro-1,4-cyclohexadiene + H2O <-> H+ + Cl- + 2,4,5-Trichloro-2,5-cyclohexadiene-1-ol  (cytosol)
   Genes: bgq:X265_34605 or mnr:ACZ75_23670 or mll:B1R94_11540

4. beta-hexachlorocyclohexane halidohydrolase, EC 3.8.1.5
   beta-BHC + H2O <-> beta-2,3,4,5,6-Pentachlorocyclohexanol + H+ + Cl-  (cytosol)
   Genes: bgq:X265_34605 or mnr:ACZ75_23670 or mll:B1R94_11540

5. beta-2,3,4,5,6-Pentachlorocyclohexanol halidohydrolase, EC 3.8.1.5
   H2O + beta-2,3,4,5,6-Pentachlorocyclohexanol <-> beta-2,3,5,6-Tetrachloro-1,4-cyclohexanediol + H+ + Cl-  (cytosol)
   Genes: bgq:X265_34605 or mnr:ACZ75_23670 or mll:B1R94_11540

6. 4-carboxymethylenebut-2-en-4-olide lactonohydrolase, EC 3.1.1.45
   trans-4-Carboxymethylenebut-2-en-4-olide + H2O <-> Maleylacetate + H+  (cytosol)
   Genes: myv:G155_16215 or tpx:Turpa_0281 or afj:AFERRID_03270 or mgo:AFA91_01845 or mft:XA26_25820 or mft:XA26_24250

7. 4-Carboxymethylenebut-2-en-4-olide lactonohydrolase, EC 3.1.1.45
   4-Carboxymethylenebut-2-en-4-olide + H2O <-> H+ + Maleylacetate  (cytosol)
   Genes: myv:G155_16215 or tpx:Turpa_0281 or afj:AFERRID_03270 or mgo:AFA91_01845 or mft:XA26_25820 or mft:XA26_24250

8. 4-carboxymethylenebut-2-en-4-olide lactonohydrolase, EC 3.1.1.45
   2,5-Dichloro-carboxymethylenebut-2-en-4-olide + H2O -> 2,5-Dichloro-4-oxohex-2-enedioate + H+  (cytosol)
   Genes: myv:G155_16215 or tpx:Turpa_0281 or afj:AFERRID_03270 or mgo:AFA91_01845 or mft:XA26_25820 or mft:XA26_24250

9. 2,3,5-trichlorodienelactone lactonohydrolase, EC 3.1.1.45
   2,3,5-Trichlorodienelactone + H2O -> 2,3,5-Trichloromaleylacetate + H+  (cytosol)
   Genes: myv:G155_16215 or tpx:Turpa_0281 or afj:AFERRID_03270 or mgo:AFA91_01845 or mft:XA26_25820 or mft:XA26_24250

10. Protoanemonin lactonohydrolase, EC 3.1.1.45
   Protoanemonin + H2O <-> cis-Acetylacrylate + H+  (cytosol)
   Genes: myv:G155_16215 or tpx:Turpa_0281 or afj:AFERRID_03270 or mgo:AFA91_01845 or mft:XA26_25820 or mft:XA26_24250

11. rxn06912, EC 1.14.11.-
   2,4-D + O2 + 2-Oxoglutarate -> CO2 + Succinate + Glyoxalate + 2,4-Dichlorophenol  (cytosol)
   Genes: svc:STVA_09950

12. 2,4-dichlorophenol,NADPH:oxygen oxidoreductase(6-hydroxylating), EC 1.14.13.20
   2,4-Dichlorophenol + NADPH + O2 + H+ -> 3,5-Dichlorocatechol + H2O + NADP  (cytosol)
   Genes: ppul:RO07_24965 or ais:BUW96_12410

13. rxn03786, EC 1.14.11.-
   2 4-CPA + O2 -> 2 Glyoxalate + 2 p-Chlorophenol  (cytosol)
   Genes: svc:STVA_09950

14. 4-Chlorophenol,Nadph:Oxygen Oxidoreductase (6-Hydroxylating), EC 1.14.13.-, 1.14.13.20, 1.14.13.7
   p-Chlorophenol + NADPH + O2 + H+ -> H2O + NADP + 4-Chlorocatechol  (cytosol)
   Genes: ppul:RO07_24965 or ais:BUW96_12410

15. rxn03706, EC 1.13.11.2
   4-Chlorocatechol + O2 -> 5-Chloro-2-hydroxymuconic semialdehyde + H+  (cytosol)
   Genes: daa:AKL17_2941

Subsystem: Chlorocyclohexane and chlorobenzene degradation